Pentose phosphate pathway in Bacillus oleivorans

Class: Carbohydrate degradation. Proteins placed by automatic annotation (unreviewed entries).

Sub-pathway: D-glyceraldehyde 3-phosphate and beta-D-fructose 6-phosphate from D-ribose 5-phosphate and D-xylulose 5-phosphate (non-oxidative stage)
Step 2 of 3: transaldolase (EC 2.2.1.2). Genes: tal (SAMN05877753_101254, A0A285CH73)
  D-sedoheptulose 7-phosphate + D-glyceraldehyde 3-phosphate = D-erythrose 4-phosphate + beta-D-fructose 6-phosphate [RHEA:17053]

Sub-pathway: D-ribulose 5-phosphate from D-glucose 6-phosphate (oxidative stage)
Step 1 of 3: glucose-6-phosphate dehydrogenase (NADP(+)) (EC 1.1.1.49); glucose-6-phosphate dehydrogenase [NAD(P)(+)] (EC 1.1.1.363). Genes: zwf (SAMN05877753_102223, A0A285CKA9)
  D-glucose 6-phosphate + NADP(+) = 6-phospho-D-glucono-1,5-lactone + NADPH + H(+) [RHEA:15841]
